Thymidylate biosynthesis in Mesoplasma florum W37

Genome GCF_000479355.1 (Mycoplasmota); 3 of 7 orthologous groups present.

- Dut2, Dimeric dUTPase (COG4508; EC 3.6.1.23): MFLW37_RS01380 (WP_023025617.1, 167 aa)
  dUTP + H2O = dUMP + diphosphate + H(+)
- ThyA, Thymidylate synthase (COG0207; EC 2.1.1.45): MFLW37_RS02305 (WP_023025851.1, 288 aa)
  dUMP + (6R)-5,10-methylene-5,6,7,8-tetrahydrofolate = 7,8-dihydrofolate + dTMP
- Tmk, Thymidylate kinase (COG0125; EC 2.7.4.9): MFLW37_RS03775 (WP_023026280.1, 211 aa)
  dTMP + ATP = dTDP + ADP
Not found in this genome: NrdD (COG1328), Dcd (COG0717), Dut (COG0756), ThyX (COG1351)
